# One carbon pool by folate - Caldichromatium japonicum
KEGG pathway cjap00670
Organism: Caldichromatium japonicum (Prokaryotes > Bacteria > other Gammaproteobacteria > Caldichromatium)
Genes are placed on KEGG's reference pathway by orthology. The organism may not use every step.
Class: Metabolism > Metabolism of cofactors and vitamins

## C1-unit interconversion, prokaryotes (module M00140, partly present)
Step 1: Tetrahydrofolate <=> 5,10-Methylenetetrahydrofolate. 5,10-Methylenetetrahydrofolate + Glycine + H2O <=> Tetrahydrofolate + L-Serine (R00945, EC 2.1.2.1). Catalysed by glycine hydroxymethyltransferase: GWK36_04905.
Step 2: 5,10-Methylenetetrahydrofolate <=> 5,10-Methenyltetrahydrofolate. 5,10-Methylenetetrahydrofolate + NADP+ <=> 5,10-Methenyltetrahydrofolate + NADPH (R01220, EC 1.5.1.5). Catalysed by methylenetetrahydrofolate dehydrogenase (NADP+) / methenyltetrahydrofolate cyclohydrolase: folD (GWK36_07415).
Step 3: 5,10-Methenyltetrahydrofolate <=> 10-Formyltetrahydrofolate. 5,10-Methenyltetrahydrofolate + H2O <=> 10-Formyltetrahydrofolate + H+ (R01655, EC 3.5.4.9). Catalysed by methylenetetrahydrofolate dehydrogenase (NADP+) / methenyltetrahydrofolate cyclohydrolase: folD.
Step 4: 10-Formyltetrahydrofolate <=> Tetrahydrofolate. Reaction R00943. No gene is listed for this step.

## Further reactions
- 5-Methyltetrahydrofolate <=> Tetrahydrofolate. 5-Methyltetrahydrofolate + L-Homocysteine <=> Tetrahydrofolate + L-Methionine (R00946, EC 2.1.1.13). Catalysed by 5-methyltetrahydrofolate--homocysteine methyltransferase: metH (GWK36_06695).
- Tetrahydrofolate <=> 5,10-Methylenetetrahydrofolate. [Protein]-S8-aminomethyldihydrolipoyllysine + Tetrahydrofolate <=> Dihydrolipoylprotein + 5,10-Methylenetetrahydrofolate + Ammonia (R04125, EC 2.1.2.10). Catalysed by glycine cleavage system T protein (aminomethyltransferase): gcvT (GWK36_05655).
- 5,10-Methylenetetrahydrofolate <=> Dihydrofolate. dUMP + 5,10-Methylenetetrahydrofolate <=> Dihydrofolate + dTMP (R02101, EC 2.1.1.45). Catalysed by thymidylate synthase: GWK36_06775.
- Dihydrofolate <=> Tetrahydrofolate. Tetrahydrofolate + NAD+ <=> Dihydrofolate + NADH + H+ (R00936, EC 1.5.1.3). Catalysed by dihydrofolate reductase: GWK36_08420.
- Dihydrofolate <=> Tetrahydrofolate. Tetrahydrofolate + NADP+ <=> Dihydrofolate + NADPH + H+ (R00939, EC 1.5.1.3). Catalysed by dihydrofolate reductase: GWK36_08420.
- 5,10-Methylenetetrahydrofolate => 5-Methyltetrahydrofolate. 5-Methyltetrahydrofolate + NAD+ <=> 5,10-Methylenetetrahydrofolate + NADH + H+ (R07168, EC 1.5.1.54). Catalysed by methylenetetrahydrofolate reductase (NADH): metF (GWK36_06630).
- 5,10-Methenyltetrahydrofolate => Folinic acid. Folinic acid <=> 5,10-Methenyltetrahydrofolate + H2O (R02300, EC 2.1.2.10). Catalysed by glycine cleavage system T protein (aminomethyltransferase): gcvT.
- Folinic acid => 5,10-Methenyltetrahydrofolate. ATP + Folinic acid + H+ <=> ADP + Orthophosphate + 5,10-Methenyltetrahydrofolate (R02301, EC 6.3.3.2). Catalysed by 5-formyltetrahydrofolate cyclo-ligase: GWK36_01475.
- 5,10-Methenyltetrahydrofolate => Tetrahydrofolate. 5'-Phosphoribosylglycinamide + 5,10-Methenyltetrahydrofolate + H2O <=> 5'-Phosphoribosyl-N-formylglycinamide + Tetrahydrofolate (R04326, EC 2.1.2.2). Catalysed by phosphoribosylglycinamide formyltransferase 1: purN (GWK36_04685).
- 10-Formyltetrahydrofolate => Tetrahydrofolate. L-Methionyl-tRNA + 10-Formyltetrahydrofolate <=> Tetrahydrofolate + N-Formylmethionyl-tRNA (R03940, EC 2.1.2.9). Catalysed by methionyl-tRNA formyltransferase: GWK36_03955.
- 10-Formyltetrahydrofolate <=> Tetrahydrofolate. 10-Formyltetrahydrofolate + 5'-Phosphoribosylglycinamide <=> Tetrahydrofolate + 5'-Phosphoribosyl-N-formylglycinamide (R04325, EC 2.1.2.2). Catalysed by phosphoribosylglycinamide formyltransferase 1: purN.
- 10-Formyltetrahydrofolate <=> Tetrahydrofolate. 10-Formyltetrahydrofolate + 1-(5'-Phosphoribosyl)-5-amino-4-imidazolecarboxamide <=> Tetrahydrofolate + 1-(5'-Phosphoribosyl)-5-formamido-4-imidazolecarboxamide (R04560, EC 2.1.2.3). Catalysed by phosphoribosylaminoimidazolecarboxamide formyltransferase / IMP cyclohydrolase: purH (GWK36_13535).
- Folate => Tetrahydrofolate. Tetrahydrofolate + 2 NAD+ <=> Folate + 2 NADH + 2 H+ (R00937, EC 1.5.1.3). Catalysed by dihydrofolate reductase: GWK36_08420.
- Folate => Tetrahydrofolate. Tetrahydrofolate + 2 NADP+ <=> Folate + 2 NADPH + 2 H+ (R00940, EC 1.5.1.3). Catalysed by dihydrofolate reductase: GWK36_08420.
- Folate <=> Dihydrofolate. Dihydrofolate + NAD+ <=> Folate + NADH + H+ (R02235, EC 1.5.1.3). Catalysed by dihydrofolate reductase: GWK36_08420.
- Folate <=> Dihydrofolate. Dihydrofolate + NADP+ <=> Folate + NADPH + H+ (R02236, EC 1.5.1.3). Catalysed by dihydrofolate reductase: GWK36_08420.

## Modules complete in this genome
- Tetrahydrofolate biosynthesis, GTP => THF (M00126)
- Glycine cleavage system (M00621)
